MapMan bin: Solute transport > carrier-mediated transport > DMT superfamily > NST-TPT group > nucleotide sugar transporter (GONST1/2/3/4)
Species: Zoysia japonica ssp. nagirizaki
Database: MapMan bin assignment (PLAZA 5.0)
Identifier: 24.2.1.1.4
Parent bin: Solute transport > carrier-mediated transport > DMT superfamily > NST-TPT group

Genes assigned to this bin (4):
Zjn_sc00071.1.g00300.1.es.mkhc, Zjn_sc00081.1.g00050.1.am.mk, Zjn_sc00002.1.g10300.1.sm.mkhc, Zjn_sc00003.1.g08210.1.cf.mkhc
